A KEGG organism pathway
Organism: Sulfitobacter mediterraneus (Prokaryotes > Bacteria > Alphaproteobacteria > Sulfitobacter)
Genes are placed on KEGG's reference pathway by orthology. The organism may not use every step.

## Reactions
D-Glucose 1-phosphate => UDP-glucose. UTP + D-Glucose 1-phosphate <=> Diphosphate + UDP-glucose (R00289, EC 2.7.7.9). Catalysed by UTP--glucose-1-phosphate uridylyltransferase: galU (JNX03_13160).
D-Glucose 1-phosphate <=> D-Glucose 6-phosphate (R08639, EC 5.4.2.2). Catalysed by phosphomannomutase / phosphoglucomutase: JNX03_08990.
D-Glucose 6-phosphate <=> D-Fructose 6-phosphate (R00771, EC 5.3.1.9). Catalysed by glucose-6-phosphate isomerase: pgi (JNX03_04275).
D-Fructose => D-Fructose 6-phosphate. ATP + D-Fructose <=> ADP + D-Fructose 6-phosphate (R00760, EC 2.7.1.4). Catalysed by fructokinase: JNX03_02265.

This pathway is Starch and sucrose metabolism - Sulfitobacter mediterraneus.
KEGG pathway smed00500
Class: Metabolism > Carbohydrate metabolism
